EMBL GEMs Gordonia hirsuta DSM 44140 NBRC 16056: Membrane Lipid Metabolism
Organism: Gordonia hirsuta DSM 44140 NBRC 16056
46 reactions and 28 genes.
The model file names no subsystems; reactions are grouped by the subsystem or pathway that their identifiers have in BiGG, VMH, KEGG or MetaCyc, so a group may be only a fragment of its pathway.

1. Acyl-CoA dehydrogenase (butanoyl-CoA), EC 1.3.99.3
   Butanoyl-CoA + FAD <=> Crotonoyl-CoA + FADH2  (cytosol)
   Genes: WP_005938261.1 or WP_005940809.1 or WP_005941033.1 or WP_005941295.1 or WP_005943896.1 or WP_005943950.1

2. 3-hydroxyacyl-CoA dehydratase (3-hydroxybutanoyl-CoA), EC 4.2.1.55
   (S)-3-Hydroxybutanoyl-CoA <=> Crotonoyl-CoA + H2O  (cytosol)
   Genes: WP_005935900.1 or WP_005936088.1 or WP_005936266.1 or WP_005938759.1 or WP_005939980.1 or WP_005943316.1 or WP_005943343.1

3. Acyl-CoA dehydrogenase (hexanoyl-CoA), EC 1.3.99.3
   FAD + Hexanoyl-CoA (n-C6:0CoA) <=> FADH2 + Trans-Hex-2-enoyl-CoA  (cytosol)
   Genes: WP_005938261.1 or WP_005940809.1 or WP_005941033.1 or WP_005941295.1 or WP_005943896.1 or WP_005943950.1

4. 3-hydroxyacyl-CoA dehydratase (3-hydroxyhexanoyl-CoA), EC 4.2.1.74
   (S)-3-Hydroxyhexanoyl-CoA <=> H2O + Trans-Hex-2-enoyl-CoA  (cytosol)
   Genes: WP_005935900.1 or WP_005936088.1 or WP_005936266.1 or WP_005938759.1 or WP_005939778.1 or WP_005939980.1 or WP_005940951.1 or WP_005943316.1 or WP_005943343.1

5. Acyl-CoA dehydrogenase (octanoyl-CoA), EC 1.3.99.3
   FAD + Octanoyl-CoA (n-C8:0CoA) <=> FADH2 + Trans-Oct-2-enoyl-CoA  (cytosol)
   Genes: WP_005938261.1 or WP_005940809.1 or WP_005941033.1 or WP_005941295.1 or WP_005943896.1 or WP_005943950.1

6. 3-hydroxyacyl-CoA dehydratase (3-hydroxyoctanoyl-CoA), EC 4.2.1.74
   (S)-3-Hydroxyoctanoyl-CoA <=> H2O + Trans-Oct-2-enoyl-CoA  (cytosol)
   Genes: WP_005935900.1 or WP_005936088.1 or WP_005936266.1 or WP_005938759.1 or WP_005939778.1 or WP_005939980.1 or WP_005940951.1 or WP_005943316.1 or WP_005943343.1

7. Acyl-CoA dehydrogenase (dodecanoyl-CoA), EC 1.3.99.3
   Dodecanoyl-CoA (n-C12:0CoA) + FAD => Trans-Dodec-2-enoyl-CoA + FADH2  (cytosol)
   Genes: WP_005938261.1 or WP_005940809.1 or WP_005941033.1 or WP_005941295.1 or WP_005943896.1 or WP_005943950.1

8. 3-hydroxyacyl-CoA dehydratase (3-hydroxydodecanoyl-CoA), EC 4.2.1.74
   (S)-3-Hydroxydodecanoyl-CoA <=> Trans-Dodec-2-enoyl-CoA + H2O  (cytosol)
   Genes: WP_005935900.1 or WP_005936088.1 or WP_005936266.1 or WP_005938759.1 or WP_005939980.1 or WP_005943316.1 or WP_005943343.1

9. Acyl-CoA dehydrogenase (tetradecanoyl-CoA), EC 1.3.99.3
   FAD + Tetradecanoyl-CoA (n-C14:0CoA) <=> FADH2 + Trans-Tetradec-2-enoyl-CoA  (cytosol)
   Genes: WP_005938261.1 or WP_005940809.1 or WP_005941033.1 or WP_005941295.1 or WP_005943896.1 or WP_005943950.1

10. 3-cis-2-trans-enoyl-CoA isomerase, EC 5.3.3.8
   Tetradecenoyl-CoA (n-C14:1CoA) <=> Trans-Tetradec-2-enoyl-CoA  (cytosol)
   Genes: WP_005935900.1 or WP_005936088.1 or WP_005936266.1 or WP_005939980.1 or WP_005943316.1 or WP_005943343.1

11. 3-hydroxyacyl-CoA dehydratase (3-hydroxytetradecanoyl-CoA), EC 4.2.1.74
   (S)-3-Hydroxytetradecanoyl-CoA <=> H2O + Trans-Tetradec-2-enoyl-CoA  (cytosol)
   Genes: WP_005935900.1 or WP_005936088.1 or WP_005936266.1 or WP_005938759.1 or WP_005939778.1 or WP_005939980.1 or WP_005940951.1 or WP_005943316.1 or WP_005943343.1

12. Acyl-CoA dehydrogenase (octadecanoyl-CoA)
   FAD + Stearoyl-CoA (n-C18:0CoA) <=> FADH2 + Trans-Octadec-2-enoyl-CoA  (cytosol)
   Genes: WP_005938261.1 or WP_005940809.1 or WP_005941033.1 or WP_005941295.1 or WP_005943896.1 or WP_005943950.1

13. 3-cis-2-trans-enoyl-CoA isomerase, EC 5.3.3.8
   Octadecenoyl-CoA (n-C18:1CoA) <=> Trans-Octadec-2-enoyl-CoA  (cytosol)
   Genes: WP_005935900.1 or WP_005936088.1 or WP_005936266.1 or WP_005939980.1 or WP_005943316.1 or WP_005943343.1

14. 3-hydroxyacyl-CoA dehydratase (3-hydroxyoctadecanoyl-CoA), EC 4.2.1.134
   (S)-3-Hydroxyoctadecanoyl-CoA <=> H2O + Trans-Octadec-2-enoyl-CoA  (cytosol)
   Genes: WP_005935900.1 or WP_005936088.1 or WP_005936266.1 or WP_005939980.1 or WP_005943316.1 or WP_005943343.1

15. 3-cis-2-trans-enoyl-CoA isomerase, EC 5.3.3.8
   Hexadecenoyl-CoA (n-C16:1CoA) <=> Trans-Hexadec-2-enoyl-CoA  (cytosol)
   Genes: WP_005935900.1 or WP_005936088.1 or WP_005936266.1 or WP_005939980.1 or WP_005943316.1 or WP_005943343.1

16. Acyl-CoA dehydrogenase (hexadecanoyl-CoA), EC 1.3.99.3
   FAD + Palmitoyl-CoA (n-C16:0CoA) <=> FADH2 + Trans-Hexadec-2-enoyl-CoA  (cytosol)
   Genes: WP_005938261.1 or WP_005940809.1 or WP_005941033.1 or WP_005941295.1 or WP_005943896.1 or WP_005943950.1

17. 3-hydroxyacyl-CoA dehydratase (3-hydroxyhexadecanoyl-CoA), EC 4.2.1.74
   (S)-3-Hydroxyhexadecanoyl-CoA <=> H2O + Trans-Hexadec-2-enoyl-CoA  (cytosol)
   Genes: WP_005935900.1 or WP_005936088.1 or WP_005936266.1 or WP_005938759.1 or WP_005939778.1 or WP_005939980.1 or WP_005940951.1 or WP_005943316.1 or WP_005943343.1

18. Acetyl-CoA C-acetyltransferase, EC 2.3.1.9
   2 Acetyl-CoA <=> Acetoacetyl-CoA + CoA  (cytosol)
   Genes: WP_005937036.1 or WP_005939982.1 or WP_005942063.1 or WP_005942674.1 or WP_005943113.1 or WP_005943378.1 or WP_024332911.1

19. 3-hydroxyacyl-CoA dehydrogenase (acetoacetyl-CoA), EC 1.1.1.35
   Acetoacetyl-CoA + H+ + NADH <=> (S)-3-Hydroxybutanoyl-CoA + NAD+  (cytosol)
   Genes: WP_005936266.1 or WP_005943316.1

20. 3-hydroxyacyl-CoA dehydrogenase (acetoacetyl-CoA), EC 1.1.1.35
   (S)-3-Hydroxybutanoyl-CoA + NAD+ => Acetoacetyl-CoA + H+ + NADH  (cytosol)
   Genes: WP_005936266.1 or WP_005942705.1 or WP_005943316.1

21. 3-ketoacyl-CoA thiolase, EC 2.3.1.9
   Acetoacetyl-CoA + CoA => 2 Acetyl-CoA  (cytosol)
   Genes: WP_005939982.1 or WP_005942063.1 or WP_005943378.1

22. Acetyl-CoA C-acyltransferase (butanoyl-CoA) (r), EC 2.3.1.9
   Acetyl-CoA + Butanoyl-CoA <=> 3-Oxohexanoyl-CoA + CoA  (cytosol)
   Genes: WP_005937036.1 or WP_005939982.1 or WP_005942063.1 or WP_005943378.1 or WP_024332911.1

23. 3-hydroxyacyl-CoA dehydrogenase (3-oxohexanoyl-CoA), EC 1.1.1.35
   3-Oxohexanoyl-CoA + H+ + NADH <=> (S)-3-Hydroxyhexanoyl-CoA + NAD+  (cytosol)
   Genes: WP_005936266.1 or WP_005943316.1

24. 3-hydroxyacyl-CoA dehydrogenase (3-oxohexanoyl-CoA), EC 1.1.1.35
   (S)-3-Hydroxyhexanoyl-CoA + NAD+ => 3-Oxohexanoyl-CoA + H+ + NADH  (cytosol)
   Genes: WP_005936266.1 or WP_005942705.1 or WP_005943316.1

25. Acetyl-CoA C-acyltransferase (hexanoyl-CoA) (r), EC 2.3.1.9
   Acetyl-CoA + Hexanoyl-CoA (n-C6:0CoA) <=> 3-Oxooctanoyl-CoA + CoA  (cytosol)
   Genes: WP_005937036.1 or WP_005939982.1 or WP_005942063.1 or WP_005943378.1 or WP_024332911.1

26. 3-hydroxyacyl-CoA dehydrogenase (3-oxooctanoyl-CoA), EC 1.1.1.35
   3-Oxooctanoyl-CoA + H+ + NADH <=> (S)-3-Hydroxyoctanoyl-CoA + NAD+  (cytosol)
   Genes: WP_005936266.1 or WP_005943316.1

27. 3-hydroxyacyl-CoA dehydrogenase (3-oxooctanoyl-CoA), EC 1.1.1.35
   (S)-3-Hydroxyoctanoyl-CoA + NAD+ => 3-Oxooctanoyl-CoA + H+ + NADH  (cytosol)
   Genes: WP_005936266.1 or WP_005942705.1 or WP_005943316.1

28. Acetyl-CoA C-acyltransferase (octanoyl-CoA) (r), EC 2.3.1.9
   Acetyl-CoA + Octanoyl-CoA (n-C8:0CoA) <=> 3-Oxodecanoyl-CoA + CoA  (cytosol)
   Genes: WP_005937036.1 or WP_005939982.1 or WP_005942063.1 or WP_005943378.1 or WP_024332911.1

29. 3-hydroxyacyl-CoA dehydrogenase (3-oxodecanoyl-CoA), EC 1.1.1.35
   3-Oxodecanoyl-CoA + H+ + NADH <=> (S)-3-Hydroxydecanoyl-CoA + NAD+  (cytosol)
   Genes: WP_005936266.1 or WP_005943316.1

30. 3-hydroxyacyl-CoA dehydratase (3-hydroxydecanoyl-CoA), EC 4.2.1.74
   (S)-3-Hydroxydecanoyl-CoA <=> Trans-Dec-2-enoyl-CoA + H2O  (cytosol)
   Genes: WP_005935900.1 or WP_005936088.1 or WP_005936266.1 or WP_005938759.1 or WP_005939778.1 or WP_005939980.1 or WP_005940951.1 or WP_005943316.1 or WP_005943343.1

31. Acyl-CoA dehydrogenase (decanoyl-CoA), EC 1.3.99.3
   Decanoyl-CoA (n-C10:0CoA) + FAD <=> Trans-Dec-2-enoyl-CoA + FADH2  (cytosol)
   Genes: WP_005938261.1 or WP_005940809.1 or WP_005941033.1 or WP_005941295.1 or WP_005943896.1 or WP_005943950.1

32. 3-hydroxyacyl-CoA dehydrogenase (3-oxodecanoyl-CoA), EC 1.1.1.35
   (S)-3-Hydroxydecanoyl-CoA + NAD+ => 3-Oxodecanoyl-CoA + H+ + NADH  (cytosol)
   Genes: WP_005936266.1 or WP_005942705.1 or WP_005943316.1

33. Acetyl-CoA C-acyltransferase (dodecanoyl-CoA) (r), EC 2.3.1.9
   Acetyl-CoA + Dodecanoyl-CoA (n-C12:0CoA) <=> 3-Oxotetradecanoyl-CoA + CoA  (cytosol)
   Genes: WP_005937036.1 or WP_005939982.1 or WP_005942063.1 or WP_005943378.1 or WP_024332911.1

34. 3-hydroxyacyl-CoA dehydrogenase (3-oxotetradecanoyl-CoA), EC 1.1.1.35
   3-Oxotetradecanoyl-CoA + H+ + NADH <=> (S)-3-Hydroxytetradecanoyl-CoA + NAD+  (cytosol)
   Genes: WP_005936266.1 or WP_005943316.1

35. 3-hydroxyacyl-CoA dehydrogenase (3-oxotetradecanoyl-CoA), EC 1.1.1.35
   (S)-3-Hydroxytetradecanoyl-CoA + NAD+ => 3-Oxotetradecanoyl-CoA + H+ + NADH  (cytosol)
   Genes: WP_005936266.1 or WP_005942705.1 or WP_005943316.1

36. Acetyl-CoA C-acyltransferase (tetradecanoyl-CoA) (r), EC 2.3.1.9
   Acetyl-CoA + Tetradecanoyl-CoA (n-C14:0CoA) <=> 3-Oxohexadecanoyl-CoA + CoA  (cytosol)
   Genes: WP_005937036.1 or WP_005939982.1 or WP_005942063.1 or WP_005943378.1 or WP_024332911.1

37. 3-hydroxyacyl-CoA dehydrogenase (3-oxohexadecanoyl-CoA), EC 1.1.1.35
   3-Oxohexadecanoyl-CoA + H+ + NADH <=> (S)-3-Hydroxyhexadecanoyl-CoA + NAD+  (cytosol)
   Genes: WP_005936266.1 or WP_005943316.1

38. 3-hydroxyacyl-CoA dehydrogenase (3-oxohexadecanoyl-CoA), EC 1.1.1.35
   (S)-3-Hydroxyhexadecanoyl-CoA + NAD+ => 3-Oxohexadecanoyl-CoA + H+ + NADH  (cytosol)
   Genes: WP_005936266.1 or WP_005942705.1 or WP_005943316.1

39. Acetyl-CoA acyltransferase (hexadecanoyl-CoA), (r)
   3-Oxooctadecanoyl-CoA + CoA <=> Acetyl-CoA + Palmitoyl-CoA (n-C16:0CoA)  (cytosol)
   Genes: WP_005937036.1 or WP_005939982.1 or WP_005942063.1 or WP_005943378.1 or WP_024332911.1

40. Acetyl-CoA carboxylase, EC 6.4.1.2
   Acetyl-CoA + ATP + Bicarbonate => ADP + H+ + Malonyl-CoA + Phosphate  (cytosol)
   Genes: (WP_005937514.1 and WP_005937516.1) or (WP_024332970.1 and WP_051139466.1)

41. Malonyl-CoA-ACP transacylase, EC 2.3.1.86
   Acyl carrier protein + Malonyl-CoA <=> CoA + Malonyl-[acyl-carrier protein]  (cytosol)
   Genes: WP_024332833.1

42. Acetyl-CoA C-acyltransferase (decanoyl-CoA) (r), EC 2.3.1.9
   3-Oxododecanoyl-CoA + CoA => Acetyl-CoA + Decanoyl-CoA (n-C10:0CoA)  (cytosol)
   Genes: WP_005937036.1 or WP_005939982.1 or WP_005942063.1 or WP_005943378.1 or WP_024332911.1

43. 3-hydroxyacyl-CoA dehydrogenase (3-oxododecanoyl-CoA), EC 1.1.1.35
   3-Oxododecanoyl-CoA + H+ + NADH <=> (S)-3-Hydroxydodecanoyl-CoA + NAD+  (cytosol)
   Genes: WP_005936266.1 or WP_005943316.1

44. 3-hydroxyacyl-CoA dehydrogenase (3-oxododecanoyl-CoA), EC 1.1.1.35
   (S)-3-Hydroxydodecanoyl-CoA + NAD+ => 3-Oxododecanoyl-CoA + H+ + NADH  (cytosol)
   Genes: WP_005936266.1 or WP_005942705.1 or WP_005943316.1

45. 3-hydroxyacyl-CoA dehydrogenase (3-oxooctadecanoyl-CoA), peroxisomal, EC 1.1.1.35
   3-Oxooctadecanoyl-CoA + H+ + NADH <=> (S)-3-Hydroxyoctadecanoyl-CoA + NAD+  (cytosol)
   Genes: WP_005936266.1 or WP_005943316.1

46. 3-hydroxyacyl-CoA dehydrogenase (3-oxooctadecanoyl-CoA), EC 1.1.1.35
   (S)-3-Hydroxyoctadecanoyl-CoA + NAD+ => 3-Oxooctadecanoyl-CoA + H+ + NADH  (cytosol)
   Genes: WP_005936266.1 or WP_005943316.1

Genes: WP_005937036.1, WP_005939982.1, WP_005942063.1, WP_005942674.1, WP_005943113.1, WP_005943378.1, WP_024332911.1, WP_005937514.1, WP_005937516.1, WP_024332970.1, WP_051139466.1, WP_005938261.1, WP_005940809.1, WP_005941033.1, WP_005941295.1, WP_005943896.1, WP_005943950.1, WP_005935900.1, WP_005936088.1, WP_005936266.1, WP_005939980.1, WP_005943316.1, WP_005943343.1, WP_005938759.1, WP_005939778.1, WP_005940951.1, WP_005942705.1, WP_024332833.1